L-tryptophan degradation via kynurenine pathway in Caldimonas caldifontis

Class: Amino-acid degradation. Proteins placed by automatic annotation (unreviewed entries).

Sub-pathway: L-kynurenine from L-tryptophan
Step 1 of 2: tryptophan 2,3-dioxygenase (EC 1.13.11.11). Genes: kynA (C1704_14560, A0A2S5SRW0)
  L-tryptophan + O2 = N-formyl-L-kynurenine [RHEA:24536]
Step 2 of 2: arylformamidase (EC 3.5.1.9). Genes: kynB (C1704_14550, A0A2S5SRZ0)
  N-formyl-L-kynurenine + H2O = L-kynurenine + formate + H(+) [RHEA:13009]
